Organism: Anthoceros agrestis
Source: MapMan bin assignment (PLAZA 5.0)

Systemic acquired resistance (5):
AagrBONN_evm.TU.Sc2ySwM_344.1286, AagrBONN_evm.TU.Sc2ySwM_344.2178, AagrBONN_evm.TU.Sc2ySwM_362.356, AagrBONN_evm.TU.Sc2ySwM_368.1014, AagrBONN_evm.TU.Sc2ySwM_368.3376

MapMan bin: External stimuli response > pathogen > defense mechanisms
Identifier: 26.9.3
Parent bin: External stimuli response > pathogen
Child terms with annotated genes: External stimuli response > pathogen > defense mechanisms > systemic acquired resistance (SAR) (5)
